Organism: Paramixta manurensis. Proteins placed by automatic annotation (unreviewed entries).

Sub-pathway: menaquinol from 1,4-dihydroxy-2-naphthoate
Step 1 of 2: 1,4-dihydroxy-2-naphthoate polyprenyltransferase (EC 2.5.1.74). Genes: menA (PMPD1_4113, A0A6M8UE47)
  an all-trans-polyprenyl diphosphate + 1,4-dihydroxy-2-naphthoate + H(+) = a 2-demethylmenaquinol + CO2 + diphosphate [RHEA:26478]
Step 2 of 2: demethylmenaquinone methyltransferase (EC 2.1.1.163); 2-methoxy-6-polyprenyl-1,4-benzoquinol methylase (EC 2.1.1.201). Genes: ubiE (PMPD1_4225, A0A6M8UE33)
  a 2-demethylmenaquinol + S-adenosyl-L-methionine = a menaquinol + S-adenosyl-L-homocysteine + H(+) [RHEA:42640]
  a 2-methoxy-6-(all-trans-polyprenyl)benzene-1,4-diol + S-adenosyl-L-methionine = a 5-methoxy-2-methyl-3-(all-trans-polyprenyl)benzene-1,4-diol + S-adenosyl-L-homocysteine + H(+) [RHEA:28286]

Not placed at a step:
Member: o-succinylbenzoate synthase (EC 4.2.1.113). Genes: menC (PMPD1_2979, A0A6M8ULY5)
  (1R,6R)-6-hydroxy-2-succinyl-cyclohexa-2,4-diene-1-carboxylate = 2-succinylbenzoate + H2O [RHEA:10196]
Member: isochorismate synthase (EC 5.4.4.2). Genes: menF (PMPD1_2983, A0A6M8UAT2)
  chorismate = isochorismate [RHEA:18985]
Member: 2-succinyl-5-enolpyruvyl-6-hydroxy-3-cyclohexene-1-carboxylic-acid synthase (EC 2.2.1.9). Genes: menD (PMPD1_2982, A0A6M8UB72)
  isochorismate + 2-oxoglutarate + H(+) = 5-enolpyruvoyl-6-hydroxy-2-succinyl-cyclohex-3-ene-1-carboxylate + CO2 [RHEA:25593]
Member: 2-succinyl-6-hydroxy-2,4-cyclohexadiene-1-carboxylate synthase (EC 4.2.99.20). Genes: menH (PMPD1_2981, A0A6M8UEA1)
  5-enolpyruvoyl-6-hydroxy-2-succinyl-cyclohex-3-ene-1-carboxylate = (1R,6R)-6-hydroxy-2-succinyl-cyclohexa-2,4-diene-1-carboxylate + pyruvate [RHEA:25597]
Member: 1,4-dihydroxy-2-naphthoyl-CoA hydrolase (EC 3.1.2.28). Genes: menI (PMPD1_2080, A0A6M8U8J1)
  1,4-dihydroxy-2-naphthoyl-CoA + H2O = 1,4-dihydroxy-2-naphthoate + CoA + H(+) [RHEA:26309]
Member: 1,4-dihydroxy-2-naphthoyl-CoA synthase (EC 4.1.3.36). Genes: menB (PMPD1_2980, A0A6M8US58)
  2-succinylbenzoyl-CoA + H(+) = 1,4-dihydroxy-2-naphthoyl-CoA + H2O [RHEA:26562]

Pathway: menaquinone biosynthesis (quinol/quinone metabolism) in Paramixta manurensis.
